MapMan bin: Redox homeostasis > low-molecular-weight scavengers
Species: Arabidopsis thaliana
Database: MapMan bin assignment (Mercator4 X4, Ensembl Plants 39)
Identifier: 10.3
Parent bin: Redox homeostasis
Child terms with annotated genes: Redox homeostasis > low-molecular-weight scavengers > ascorbate biosynthesis (10); Redox homeostasis > low-molecular-weight scavengers > tocopherol biosynthesis (5); Redox homeostasis > low-molecular-weight scavengers > glutathione metabolism (4)

Redox homeostasis > low-molecular-weight scavengers > ascorbate biosynthesis (10):
DIN9, VTC2, AT4G30570, MEE31, GME, CYT1, AT3G55590, GLDH, VTC4, PMM

Redox homeostasis > low-molecular-weight scavengers > tocopherol biosynthesis (5):
- AT1G78620 (integral membrane protein (Protein of unknown function DUF92, transmembrane))
- FOLK (Phosphatidate cytidylyltransferase family protein)
- HPT1 (homogentisate phytyltransferase 1)
- PDS1 (4-hydroxyphenylpyruvate dioxygenase)
- VTE5 (phytol kinase 1 VTE5)

Redox homeostasis > low-molecular-weight scavengers > glutathione metabolism (4):
AT4G31290 AT5G26220 GSH1 OXP1
